Cyp4f15
Organism: Mus musculus (translated from human by orthology)
Evidence: text mining, prediction, high-throughput screens or automatic expansion of pathway diagrams; not curated as such by hand
Identifier: Q99N18

Text-mined or predicted regulation:
1. Srebf1 (Sterol regulatory element-binding protein 1) induces transcription of Cyp4f15 [TFactS, DoRothEA confidence D; PMID 17142457]
2. Srebf2 (Sterol regulatory element-binding protein 2) induces transcription of Cyp4f15 [TFactS, DoRothEA confidence D; PMID 17142457]
3. Transcription factors without a cited paper, each regulates transcription of Cyp4f15: Cebpa, Ctcf, E2f1, Egr1, Fos, Gata3, Stat1, Tfap2c [PAZAR, DoRothEA confidence D]; Esr1 [JASPAR, PAZAR, DoRothEA confidence C]; Hnf4a [ARACNe-GTEx, HOCOMOCO, JASPAR, PAZAR, DoRothEA confidence B]; Nr3c1 [ENCODE-proximal]; Tp53 [HOCOMOCO, JASPAR, PAZAR, DoRothEA confidence C]